MapMan bin: Solute transport > carrier-mediated transport > ZIP family
Species: Capsicum annuum
Database: MapMan bin assignment (PLAZA 5.0)
Identifier: 24.2.11
Parent bin: Solute transport > carrier-mediated transport
Child terms with annotated genes: Solute transport > carrier-mediated transport > ZIP family > metal cation transporter (ZIP) (15); Solute transport > carrier-mediated transport > ZIP family > metal cation transporter (ZIP13) (1); Solute transport > carrier-mediated transport > ZIP family > metal cation transporter (IAR) (1); Solute transport > carrier-mediated transport > ZIP family > metal cation transporter (ZTP) (1)

Solute transport > carrier-mediated transport > ZIP family > metal cation transporter (ZIP) (15):
- CAN.G711.5
- CAN.G809.73
- CAN.G1202.4
- CAN.G553.5
- CAN.G182.28
- CAN.G42.9
- CAN.G1202.3
- CAN.G945.8
- CAN.G1202.5
- CAN.G141.2
- CAN.G337.17
- CAN.G182.25
- CAN.G64.29
- CAN.G1202.6
- CAN.G128.22

Solute transport > carrier-mediated transport > ZIP family > metal cation transporter (ZIP13) (1):
- CAN.G219.48

Solute transport > carrier-mediated transport > ZIP family > metal cation transporter (IAR) (1):
- CAN.G966.8

Solute transport > carrier-mediated transport > ZIP family > metal cation transporter (ZTP) (1):
- CAN.G71.8
